A KEGG organism pathway
Organism: Streptomyces coeruleorubidus (Prokaryotes > Bacteria > Actinomycetota > Streptomyces)
Derived from the reference map by orthology, which does not show that the pathway is active here.

[Genes]
secD (CP976_08525): protein translocase subunit SecD [K03072]
secD (CP976_02130): protein translocase subunit SecD [K12257]
secF (CP976_08520): protein translocase subunit SecF [K03074]
secE (CP976_25900): preprotein translocase subunit SecE [K03073]
secG (CP976_11155): preprotein translocase subunit SecG [K03075]
secY (CP976_26130): preprotein translocase subunit SecY [K03076]
yajC (CP976_08530): preprotein translocase subunit YajC [K03210]
yidC (CP976_16610): membrane protein insertase YidC [K03217]
yidC (CP976_22000): membrane protein insertase YidC [K03217]
secA (CP976_17490): preprotein translocase subunit SecA [K03070; EC 7.4.2.8]
ftsY (CP976_30865): signal recognition particle-docking protein FtsY [K03110]
CP976_30895: signal recognition particle protein [K03106; EC 3.6.5.4]
CP976_04810: hypothetical protein [K03116]
CP976_09245: Sec-independent protein translocase subunit TatA [K03116]
CP976_28245: Sec-independent protein translocase subunit TatB [K03117]
tatC (CP976_09240): twin-arginine translocase subunit TatC [K03118]

The pathway described above: Bacterial secretion system - Streptomyces coeruleorubidus
KEGG pathway scoe03070
Class: Environmental Information Processing > Membrane transport
